MapMan bin: Protein homeostasis > ubiquitin-proteasome system > 26S proteasome > 19S regulatory particle > non-ATPase components
Species: Quercus lobata
Database: MapMan bin assignment (PLAZA 5.0)
Identifier: 19.2.5.2.2
Parent bin: Protein homeostasis > ubiquitin-proteasome system > 26S proteasome > 19S regulatory particle
Child terms with annotated genes: Protein homeostasis > ubiquitin-proteasome system > 26S proteasome > 19S regulatory particle > non-ATPase components > regulatory component RPN1 (2); Protein homeostasis > ubiquitin-proteasome system > 26S proteasome > 19S regulatory particle > non-ATPase components > regulatory component RPN11 (1); Protein homeostasis > ubiquitin-proteasome system > 26S proteasome > 19S regulatory particle > non-ATPase components > regulatory component RPN12 (2); Protein homeostasis > ubiquitin-proteasome system > 26S proteasome > 19S regulatory particle > non-ATPase components > regulatory component RPN13 (1); Protein homeostasis > ubiquitin-proteasome system > 26S proteasome > 19S regulatory particle > non-ATPase components > regulatory component RPN2 (1); Protein homeostasis > ubiquitin-proteasome system > 26S proteasome > 19S regulatory particle > non-ATPase components > regulatory component RPN3 (3); Protein homeostasis > ubiquitin-proteasome system > 26S proteasome > 19S regulatory particle > non-ATPase components > regulatory component RPN5 (1); Protein homeostasis > ubiquitin-proteasome system > 26S proteasome > 19S regulatory particle > non-ATPase components > regulatory component RPN6 (1); Protein homeostasis > ubiquitin-proteasome system > 26S proteasome > 19S regulatory particle > non-ATPase components > regulatory component RPN7 (3); Protein homeostasis > ubiquitin-proteasome system > 26S proteasome > 19S regulatory particle > non-ATPase components > regulatory component RPN8 (2); Protein homeostasis > ubiquitin-proteasome system > 26S proteasome > 19S regulatory particle > non-ATPase components > regulatory component RPN9 (1); Protein homeostasis > ubiquitin-proteasome system > 26S proteasome > 19S regulatory particle > non-ATPase components > regulatory component RPN10 (2)

Protein homeostasis > ubiquitin-proteasome system > 26S proteasome > 19S regulatory particle > non-ATPase components > regulatory component RPN1 (2):
- LOC115955995 (26S proteasome non-ATPase regulatory subunit 2 homolog A-like)
- LOC115955334 (26S proteasome non-ATPase regulatory subunit 2 homolog A)

Protein homeostasis > ubiquitin-proteasome system > 26S proteasome > 19S regulatory particle > non-ATPase components > regulatory component RPN11 (1):
LOC115974205

Protein homeostasis > ubiquitin-proteasome system > 26S proteasome > 19S regulatory particle > non-ATPase components > regulatory component RPN12 (2):
LOC115992503, RPN12A

Protein homeostasis > ubiquitin-proteasome system > 26S proteasome > 19S regulatory particle > non-ATPase components > regulatory component RPN13 (1):
- QL11p008649

Protein homeostasis > ubiquitin-proteasome system > 26S proteasome > 19S regulatory particle > non-ATPase components > regulatory component RPN2 (1):
LOC115994338

Protein homeostasis > ubiquitin-proteasome system > 26S proteasome > 19S regulatory particle > non-ATPase components > regulatory component RPN3 (3):
- LOC115968721 (probable 26S proteasome non-ATPase regulatory subunit 3)
- QL11p050674
- EMB2719 (PAM domain (PCI/PINT associated module) protein)

Protein homeostasis > ubiquitin-proteasome system > 26S proteasome > 19S regulatory particle > non-ATPase components > regulatory component RPN5 (1):
LOC115994848

Protein homeostasis > ubiquitin-proteasome system > 26S proteasome > 19S regulatory particle > non-ATPase components > regulatory component RPN6 (1):
- ATS9 (non-ATPase subunit 9)

Protein homeostasis > ubiquitin-proteasome system > 26S proteasome > 19S regulatory particle > non-ATPase components > regulatory component RPN7 (3):
LOC115964057 QL05p040991 QL10p005029

Protein homeostasis > ubiquitin-proteasome system > 26S proteasome > 19S regulatory particle > non-ATPase components > regulatory component RPN8 (2):
- EIF2 (eukaryotic translation initiation factor 2)
- LOC115954251 (26S proteasome non-ATPase regulatory subunit 7 homolog A-like)

Protein homeostasis > ubiquitin-proteasome system > 26S proteasome > 19S regulatory particle > non-ATPase components > regulatory component RPN9 (1):
LOC115971008

Protein homeostasis > ubiquitin-proteasome system > 26S proteasome > 19S regulatory particle > non-ATPase components > regulatory component RPN10 (2):
- LOC115993568 (26S proteasome non-ATPase regulatory subunit 4 homolog)
- RPN10 (regulatory particle non-ATPase 10)
